Pathway: Inositol phosphate metabolism - Syntrophotalea acetylenica
KEGG pathway pace00562
Organism: Syntrophotalea acetylenica (Prokaryotes > Bacteria > Thermodesulfobacteriota > Syntrophotalea)
Derived from the reference map by orthology, which does not show that the pathway is active here.
Class: Metabolism > Carbohydrate metabolism

## Reactions
- 1D-myo-Inositol 3-phosphate => myo-Inositol. 1D-myo-Inositol 3-phosphate + H2O <=> myo-Inositol + Orthophosphate (R01187, EC 3.1.3.25). Catalysed by myo-inositol-1(or 4)-monophosphatase: A6070_03120.
- Inositol 1-phosphate => myo-Inositol. Inositol 1-phosphate + H2O <=> myo-Inositol + Orthophosphate (R01185, EC 3.1.3.25). Catalysed by myo-inositol-1(or 4)-monophosphatase: A6070_03120.
- 3-Oxopropanoate => Acetyl-CoA. 3-Oxopropanoate + CoA + NAD+ <=> Acetyl-CoA + CO2 + NADH + H+ (R00705, EC 1.2.1.18, 1.2.1.27). Catalysed by malonate-semialdehyde dehydrogenase (acetylating) / methylmalonate-semialdehyde dehydrogenase: A6070_02745.
- 3-Oxopropanoate => Acetyl-CoA. 3-Oxopropanoate + CoA + NADP+ <=> Acetyl-CoA + CO2 + NADPH + H+ (R00706, EC 1.2.1.18). Catalysed by malonate-semialdehyde dehydrogenase (acetylating) / methylmalonate-semialdehyde dehydrogenase: A6070_02745.
- myo-Inositol 4-phosphate => myo-Inositol. myo-Inositol 4-phosphate + H2O <=> myo-Inositol + Orthophosphate (R01186, EC 3.1.3.25). Catalysed by myo-inositol-1(or 4)-monophosphatase: A6070_03120.
